# Serratia marcescens ICU-3

Carbohydrate-active enzymes of this genome, by CAZy family (locus or protein name [GenBank protein]).
Taxonomy ID: 615
Lineage: cellular organisms; Bacteria; Pseudomonadati; Pseudomonadota; Gammaproteobacteria; Enterobacterales; Yersiniaceae; Serratia
Glycoside Hydrolases (GH) in 43 proteins; GlycosylTransferases (GT) in 42 proteins; Carbohydrate Esterases (CE) in 3 proteins; Auxiliary Activitys (AA) in 2 proteins; Carbohydrate-Binding Modules (CBM) in 10 proteins

GH1
  HZZ07_21080 (AscB) [QLJ28834.1]
  HZZ07_23220 [QLJ29183.1]
  HZZ07_08990 [QLJ26880.1]
GH2
  HZZ07_06455 (EbgA) [QLJ26493.1]
GH3
  HZZ07_03490 (BglX) [QLJ26018.1]
  HZZ07_06185 (NagZ) [QLJ26451.1]
  HZZ07_07955 [QLJ26720.1]
GH4
  HZZ07_18900 [QLJ28464.1]
GH8
  HZZ07_21195 (BcsZ) [QLJ29623.1]
GH13
  HZZ07_03620 (AmyA) [QLJ26035.1]
  HZZ07_23015 (TreC) [QLJ29149.1]
  HZZ07_20730 [QLJ28777.1]
GH15
  HZZ07_24035 [QLJ29316.1]
GH18
  HZZ07_10240 [QLJ27079.1]
  HZZ07_21130 [QLJ28842.1]
GH20
  HZZ07_02720 [QLJ25899.1]
  HZZ07_23035 [QLJ29152.1]
GH23
  HZZ07_17015 (MltC) [QLJ28150.1]
  HZZ07_07270 [QLJ26616.1]
  HZZ07_14995 (MltF) [QLJ29569.1]
  HZZ07_23845 (SltY) [QLJ29282.1]
  HZZ07_17235 [QLJ28183.1]
GH23+CBM50+CBM50
  HZZ07_00975 (MltD) [QLJ25611.1]
GH24
  HZZ07_00895 [QLJ25597.1]
  HZZ07_04825 [QLJ26230.1]
  HZZ07_11595 [QLJ29539.1]
GH31
  HZZ07_14750 [QLJ27776.1]
GH32
  HZZ07_07040 [QLJ26581.1]
  HZZ07_17190 [QLJ29593.1]
GH39
  HZZ07_04355 [QLJ26149.1]
GH73
  HZZ07_11320 (FlgJ) [QLJ27256.1]
GH102
  HZZ07_15820 (MltA) [QLJ27964.1]
GH103
  HZZ07_13690 (MltB) [QLJ27619.1]
  HZZ07_10375 [QLJ27102.1]
GH186
  HZZ07_05905 (MdoG) [QLJ26400.1]
GHnc
  HZZ07_24230 [QLJ29346.1]
  HZZ07_22280 [QLJ29024.1]
  HZZ07_11835 [QLJ27336.1]
  HZZ07_06110 (MltG) [QLJ26437.1]
GT1
  HZZ07_00130 [QLJ29432.1]
GT2
  HZZ07_05910 (MdoH) [QLJ26401.1]
  HZZ07_10665 [QLJ27150.1]
  HZZ07_01535 [QLJ25706.1]
  HZZ07_01550 [QLJ25709.1]
  HZZ07_13705 [QLJ27621.1]
  HZZ07_10980 [QLJ27206.1]
  HZZ07_10970 [QLJ27204.1]
  HZZ07_04400 [QLJ26156.1]
  HZZ07_20095 [QLJ28665.1]
  HZZ07_20135 [QLJ28671.1]
GT4
  HZZ07_20115 [QLJ28668.1]
  HZZ07_04335 [QLJ26145.1]
  HZZ07_20085 [QLJ28663.1]
  HZZ07_20120 [QLJ28669.1]
  HZZ07_04330 [QLJ26144.1]
  HZZ07_10975 [QLJ27205.1]
  HZZ07_04320 [QLJ26142.1]
GT5
  HZZ07_24800 (fragment) [QLJ29656.1]
GT9
  HZZ07_20075 (RfaF) [QLJ28661.1]
  HZZ07_20100 [QLJ28666.1]
  HZZ07_20080 (RfaC) [QLJ28662.1]
  HZZ07_12340 [QLJ27414.1]
GT20
  HZZ07_23330 (fragment) [QLJ29202.1]
GT26
  HZZ07_21305 (RffM) [QLJ28869.1]
GT28
  HZZ07_00400 (MurG) [QLJ25516.1]
GT30
  HZZ07_20130 (WaaA) [QLJ28670.1]
GT35
  HZZ07_19135 (MalP) [QLJ28503.1]
GT44
  HZZ07_08200 (fragment) [QLJ26762.1]
GT51
  HZZ07_15740 (PbpC) [QLJ27948.1]
  HZZ07_16740 (MrcB) [QLJ28105.1]
  HZZ07_17660 (MtgA) [QLJ28250.1]
GT73
  HZZ07_12350 [QLJ27416.1]
GT83
  HZZ07_07390 (ArnT) [QLJ26633.1]
GT99+GT2+GTnc
  HZZ07_04415 [QLJ26159.1]
GT119
  HZZ07_00395 (FtsW) [QLJ25515.1]
  HZZ07_02530 (MrdB) [QLJ25872.1]
GT121
  HZZ07_20090 [QLJ28664.1]
  HZZ07_12345 [QLJ27415.1]
  HZZ07_17970 [QLJ28306.1]
CE4+GH153
  HZZ07_13710 (PgaB) [QLJ27622.1]
CE9
  HZZ07_02690 (NagA) [QLJ25893.1]
CE11
  HZZ07_00430 (LpxC) [QLJ25521.1]
AA10
  HZZ07_14155 [QLJ27686.1]
AA10+CBM73
  HZZ07_02025 (GbpA) [QLJ25790.1]
CBM12
  HZZ07_02670 [QLJ25890.1]
CBM34+GH13
  HZZ07_01665 (MalZ) [QLJ25728.1]
CBM48+GH13
  HZZ07_19235 (GlgB) [QLJ28517.1]
  HZZ07_19230 (GlgX) [QLJ28516.1]
CBM50
  HZZ07_10820 (LysM) [QLJ27180.1]
  HZZ07_16185 [QLJ28020.1]
  HZZ07_00710 (NlpD) [QLJ25568.1]
CBM50+CBM50
  HZZ07_22480 (AmiB) [QLJ29060.1]